MapMan bin: Cell wall organisation > cellulose > cellulose-hemicellulose network assembly
Species: Helianthus annuus
Database: MapMan bin assignment (PLAZA 5.0)
Identifier: 21.1.2
Parent bin: Cell wall organisation > cellulose
Child terms with annotated genes: Cell wall organisation > cellulose > cellulose-hemicellulose network assembly > regulatory protein (CTL) (3); Cell wall organisation > cellulose > cellulose-hemicellulose network assembly > regulatory protein (COB) (13); Cell wall organisation > cellulose > cellulose-hemicellulose network assembly > regulatory protein (KOBITO) (4)

Cell wall organisation > cellulose > cellulose-hemicellulose network assembly > regulatory protein (CTL) (3):
HanXRQChr02g0057861, HanXRQChr07g0186271, HanXRQChr15g0494801

Cell wall organisation > cellulose > cellulose-hemicellulose network assembly > regulatory protein (COB) (13):
- HanXRQChr11g0337841
- HanXRQChr14g0448161
- HanXRQChr02g0041431
- HanXRQChr10g0291041
- HanXRQChr07g0200351
- HanXRQChr09g0264891
- HanXRQChr04g0110081
- HanXRQChr01g0030171
- HanXRQChr15g0489001
- HanXRQChr16g0511271
- HanXRQChr07g0200371
- HanXRQChr07g0200361
- HanXRQChr15g0488991

Cell wall organisation > cellulose > cellulose-hemicellulose network assembly > regulatory protein (KOBITO) (4):
- HanXRQChr01g0020851
- HanXRQChr08g0236811
- HanXRQChr10g0298651
- HanXRQChr13g0396081
